Tetrahydrofolate interconversion in Boudabousia tangfeifanii

Class: One-carbon metabolism. Proteins placed by automatic annotation (unreviewed entries).

Member: glycine hydroxymethyltransferase (EC 2.1.2.1). Genes: glyA (BK816_06650, A0A1D9ML41)
  (6R)-5,10-methylene-5,6,7,8-tetrahydrofolate + glycine + H2O = (6S)-5,6,7,8-tetrahydrofolate + L-serine [RHEA:15481]
Member: methylenetetrahydrofolate reductase (NADH) (EC 1.5.1.54); methylenetetrahydrofolate reductase [NAD(P)H] (EC 1.5.1.20). Genes: BK816_06525 (A0A1D9MMJ4)
  (6S)-5-methyl-5,6,7,8-tetrahydrofolate + NAD(+) = (6R)-5,10-methylene-5,6,7,8-tetrahydrofolate + NADH + H(+) [RHEA:19821]
Member: formate--tetrahydrofolate ligase (EC 6.3.4.3). Genes: fhs (BK816_05210, A0A1D9MKC4)
  (6S)-5,6,7,8-tetrahydrofolate + formate + ATP = (6R)-10-formyltetrahydrofolate + ADP + phosphate [RHEA:20221]
Member: methylenetetrahydrofolate dehydrogenase (NADP(+)) (EC 1.5.1.5); methenyltetrahydrofolate cyclohydrolase (EC 3.5.4.9). Genes: folD (BK816_06645, A0A1D9ML53)
  (6R)-5,10-methylene-5,6,7,8-tetrahydrofolate + NADP(+) = (6R)-5,10-methenyltetrahydrofolate + NADPH [RHEA:22812]
  (6R)-5,10-methenyltetrahydrofolate + H2O = (6R)-10-formyltetrahydrofolate + H(+) [RHEA:23700]
